Organism: Sphingopyxis indica. Proteins placed by automatic annotation (unreviewed entries).

Member: 7-carboxy-7-deazaguanine synthase (EC 4.3.99.3). Genes: queE (SAMN06295955_101662, A0A239E9K2)
  6-carboxy-5,6,7,8-tetrahydropterin + H(+) = 7-carboxy-7-carbaguanine + NH4(+) [RHEA:27974]
Member: 7-cyano-7-deazaguanine synthase (EC 6.3.4.20). Genes: queC (SAMN06295955_101661, A0A239E9F2)
  7-carboxy-7-carbaguanine + NH4(+) + 2 ATP = 7-cyano-7-carbaguanine + 2 AMP + 2 diphosphate + 2 H(+) [RHEA:27982]

Pathway: 7-cyano-7-deazaguanine biosynthesis (purine metabolism) in Sphingopyxis indica.
